Pathway: Purine metabolism - Ruminococcus sp. SR1/5
KEGG pathway rum00230
Organism: Ruminococcus sp. SR1/5 (Prokaryotes > Bacteria > Clostridia > Ruminococcus)
Derived from the reference map by orthology, which does not show that the pathway is active here.
Only part of this genome's gene assignments is listed here.
Class: Metabolism > Nucleotide metabolism

De novo purine biosynthesis, PRPP + glutamine => IMP (module M00048, partly present)
Step 1: 5-Phospho-alpha-D-ribose 1-diphosphate + L-Glutamine => 5-Phosphoribosylamine. 5-Phosphoribosylamine + Diphosphate + L-Glutamate <=> L-Glutamine + 5-Phospho-alpha-D-ribose 1-diphosphate + H2O (R01072, EC 2.4.2.14). Catalysed by amidophosphoribosyltransferase: CK1_08230, CK1_18150.
Step 2: 5-Phosphoribosylamine => 5'-Phosphoribosylglycinamide. ATP + 5-Phosphoribosylamine + Glycine <=> ADP + Orthophosphate + 5'-Phosphoribosylglycinamide (R04144, EC 6.3.4.13). Catalysed by phosphoribosylamine---glycine ligase: CK1_20140.
Step 3: 5'-Phosphoribosylglycinamide => 5'-Phosphoribosyl-N-formylglycinamide. 10-Formyltetrahydrofolate + 5'-Phosphoribosylglycinamide <=> Tetrahydrofolate + 5'-Phosphoribosyl-N-formylglycinamide (R04325, EC 2.1.2.2). Catalysed by phosphoribosylglycinamide formyltransferase 1: CK1_20120.
Step 4: 5'-Phosphoribosyl-N-formylglycinamide => 2-(Formamido)-N1-(5'-phosphoribosyl)acetamidine. ATP + 5'-Phosphoribosyl-N-formylglycinamide + L-Glutamine + H2O <=> ADP + Orthophosphate + 2-(Formamido)-N1-(5'-phosphoribosyl)acetamidine + L-Glutamate (R04463, EC 6.3.5.3). Catalysed by phosphoribosylformylglycinamidine synthase: CK1_33410.
Step 5: 2-(Formamido)-N1-(5'-phosphoribosyl)acetamidine => Aminoimidazole ribotide. ATP + 2-(Formamido)-N1-(5'-phosphoribosyl)acetamidine <=> ADP + Orthophosphate + Aminoimidazole ribotide (R04208, EC 6.3.3.1). Catalysed by phosphoribosylformylglycinamidine cyclo-ligase: CK1_20110.
Step 6: Aminoimidazole ribotide => 5-Carboxyamino-1-(5-phospho-D-ribosyl)imidazole. Reaction R07404.
Step 7: 5-Carboxyamino-1-(5-phospho-D-ribosyl)imidazole <=> 1-(5-Phospho-D-ribosyl)-5-amino-4-imidazolecarboxylate (R07405, EC 5.4.99.18). Catalysed by 5-(carboxyamino)imidazole ribonucleotide mutase: CK1_20100.
Step 8: 1-(5-Phospho-D-ribosyl)-5-amino-4-imidazolecarboxylate <=> 1-(5'-Phosphoribosyl)-5-amino-4-(N-succinocarboxamide)-imidazole. ATP + 1-(5-Phospho-D-ribosyl)-5-amino-4-imidazolecarboxylate + L-Aspartate <=> ADP + Orthophosphate + 1-(5'-Phosphoribosyl)-5-amino-4-(N-succinocarboxamide)-imidazole (R04591, EC 6.3.2.6). Catalysed by phosphoribosylaminoimidazole-succinocarboxamide synthase: CK1_36450.
Step 9: 1-(5'-Phosphoribosyl)-5-amino-4-(N-succinocarboxamide)-imidazole <=> 1-(5'-Phosphoribosyl)-5-amino-4-imidazolecarboxamide. 1-(5'-Phosphoribosyl)-5-amino-4-(N-succinocarboxamide)-imidazole <=> Fumarate + 1-(5'-Phosphoribosyl)-5-amino-4-imidazolecarboxamide (R04559, EC 4.3.2.2). Catalysed by adenylosuccinate lyase: CK1_35310.
Step 10: 1-(5'-Phosphoribosyl)-5-amino-4-imidazolecarboxamide => 1-(5'-Phosphoribosyl)-5-formamido-4-imidazolecarboxamide. 10-Formyltetrahydrofolate + 1-(5'-Phosphoribosyl)-5-amino-4-imidazolecarboxamide <=> Tetrahydrofolate + 1-(5'-Phosphoribosyl)-5-formamido-4-imidazolecarboxamide (R04560, EC 2.1.2.3). Catalysed by phosphoribosylaminoimidazolecarboxamide formyltransferase / IMP cyclohydrolase: CK1_00700.
Step 11: 1-(5'-Phosphoribosyl)-5-formamido-4-imidazolecarboxamide <=> IMP. IMP + H2O <=> 1-(5'-Phosphoribosyl)-5-formamido-4-imidazolecarboxamide (R01127, EC 3.5.4.10). Catalysed by phosphoribosylaminoimidazolecarboxamide formyltransferase / IMP cyclohydrolase: CK1_00700; IMP cyclohydrolase: CK1_00690.

Adenine ribonucleotide degradation, AMP => Urate (module M00958, partly present)
Step 1: AMP => IMP. Reaction R00181.
Step 2: IMP => Inosine. IMP + H2O <=> Inosine + Orthophosphate (R01126, EC 3.1.3.5). Catalysed by 5'-nucleotidase: CK1_34460; 5'-nucleotidase / UDP-sugar diphosphatase: CK1_15080.
Step 3: From the substrate of step 1: AMP => Adenosine. AMP + H2O <=> Adenosine + Orthophosphate (R00183, EC 3.1.3.5). Catalysed by 5'-nucleotidase: CK1_34460; 5'-nucleotidase / UDP-sugar diphosphatase: CK1_15080.
Step 4: Adenosine => Inosine. Adenosine + H2O <=> Inosine + Ammonia (R01560, EC 3.5.4.4). Catalysed by adenosine deaminase: CK1_08280; purine-nucleoside/S-methyl-5'-thioadenosine phosphorylase / adenosine deaminase: CK1_12830.
Step 5: Inosine <=> Hypoxanthine. Inosine + Orthophosphate <=> Hypoxanthine + alpha-D-Ribose 1-phosphate (R01863, EC 2.4.2.1). Catalysed by purine-nucleoside phosphorylase: CK1_26940; purine-nucleoside/S-methyl-5'-thioadenosine phosphorylase / adenosine deaminase: CK1_12830.
Step 6: Hypoxanthine => Xanthine. Reaction R01768 or R01769.
Step 7: Xanthine => Urate. Reaction R02103 or R02107.

Adenine ribonucleotide biosynthesis, IMP => ADP,ATP (module M00049, partly present)
Step 1: IMP => N6-(1,2-Dicarboxyethyl)-AMP. GTP + IMP + L-Aspartate <=> GDP + Orthophosphate + N6-(1,2-Dicarboxyethyl)-AMP (R01135, EC 6.3.4.4). Catalysed by adenylosuccinate synthase: CK1_35320.
Step 2: N6-(1,2-Dicarboxyethyl)-AMP => AMP. N6-(1,2-Dicarboxyethyl)-AMP <=> Fumarate + AMP (R01083, EC 4.3.2.2). Catalysed by adenylosuccinate lyase: CK1_35310.
Step 3: AMP <=> ADP. ATP + AMP <=> 2 ADP (R00127, EC 2.7.4.3). Catalysed by adenylate kinase: CK1_33100.
Step 4: ADP <=> ATP. Reaction R00331.

Guanine ribonucleotide biosynthesis, IMP => GDP,GTP (module M00050, partly present)
Step 1: IMP => Xanthosine 5'-phosphate. IMP + NAD+ + H2O <=> Xanthosine 5'-phosphate + NADH + H+ (R01130, EC 1.1.1.205). Catalysed by IMP dehydrogenase: CK1_00670.
Step 2: Xanthosine 5'-phosphate => GMP. Reaction R01230 or R01231.
Step 3: GMP <=> GDP. ATP + GMP <=> ADP + GDP (R00332, EC 2.7.4.8). Catalysed by guanylate kinase: CK1_11390, CK1_28530.
Step 4: GDP <=> GTP. Reaction R00330.

Guanine ribonucleotide degradation, GMP => Urate (module M00959, partly present)
Step 1: GMP => Guanosine. GMP + H2O <=> Guanosine + Orthophosphate (R01227, EC 3.1.3.5). Catalysed by 5'-nucleotidase: CK1_34460; 5'-nucleotidase / UDP-sugar diphosphatase: CK1_15080.
Step 2: Guanosine <=> Guanine. Guanosine + Orthophosphate <=> Guanine + alpha-D-Ribose 1-phosphate (R02147, EC 2.4.2.1). Catalysed by purine-nucleoside phosphorylase: CK1_26940; purine-nucleoside/S-methyl-5'-thioadenosine phosphorylase / adenosine deaminase: CK1_12830.
Step 3: Guanine => Xanthine. Reaction R01676.
Step 4: Xanthine => Urate. Reaction R02103 or R02107.

Further reactions
* D-Ribose 5-phosphate => 5-Phospho-alpha-D-ribose 1-diphosphate. ATP + D-Ribose 5-phosphate <=> AMP + 5-Phospho-alpha-D-ribose 1-diphosphate (R01049, EC 2.7.6.1). Catalysed by ribose-phosphate pyrophosphokinase: CK1_12820, CK1_16960.
* 1-(5'-Phosphoribosyl)-5-amino-4-imidazolecarboxamide <=> 5-Amino-4-imidazolecarboxyamide. 1-(5'-Phosphoribosyl)-5-amino-4-imidazolecarboxamide + Diphosphate <=> 5-Amino-4-imidazolecarboxyamide + 5-Phospho-alpha-D-ribose 1-diphosphate (R04378, EC 2.4.2.7). Catalysed by adenine phosphoribosyltransferase: CK1_04460.
* Hypoxanthine => IMP. IMP + Diphosphate <=> Hypoxanthine + 5-Phospho-alpha-D-ribose 1-diphosphate (R01132, EC 2.4.2.8). Catalysed by hypoxanthine phosphoribosyltransferase: CK1_35590.
* Adenine <=> Deoxyadenosine. Deoxyadenosine + Orthophosphate <=> Adenine + 2-Deoxy-D-ribose 1-phosphate (R02557, EC 2.4.2.1). Catalysed by purine-nucleoside phosphorylase: CK1_26940.
* dAMP <=> dADP. ATP + dAMP <=> ADP + dADP (R01547, EC 2.7.4.3). Catalysed by adenylate kinase: CK1_33100.
* dAMP <=> Deoxyadenosine. dAMP + H2O <=> Deoxyadenosine + Orthophosphate (R02088, EC 3.1.3.5). Catalysed by 5'-nucleotidase: CK1_34460; 5'-nucleotidase / UDP-sugar diphosphatase: CK1_15080.
* Deoxyadenosine => Deoxyinosine. Deoxyadenosine + H2O <=> Deoxyinosine + Ammonia (R02556, EC 3.5.4.4). Catalysed by adenosine deaminase: CK1_08280.
* Deoxyinosine <=> Hypoxanthine. Deoxyinosine + Orthophosphate <=> Hypoxanthine + 2-Deoxy-D-ribose 1-phosphate (R02748, EC 2.4.2.1). Catalysed by purine-nucleoside phosphorylase: CK1_26940.
* AMP <=> Adenine. AMP + Diphosphate <=> Adenine + 5-Phospho-alpha-D-ribose 1-diphosphate (R00190, EC 2.4.2.7). Catalysed by adenine phosphoribosyltransferase: CK1_04460.
* Adenosine <=> Adenine. Adenosine + Orthophosphate <=> Adenine + alpha-D-Ribose 1-phosphate (R01561, EC 2.4.2.1). Catalysed by purine-nucleoside phosphorylase: CK1_26940; purine-nucleoside/S-methyl-5'-thioadenosine phosphorylase / adenosine deaminase: CK1_12830.
* Xanthine => Xanthosine 5'-phosphate. Xanthosine 5'-phosphate + Diphosphate <=> Xanthine + 5-Phospho-alpha-D-ribose 1-diphosphate (R02142, EC 2.4.2.22, 2.4.2.8). Catalysed by hypoxanthine phosphoribosyltransferase: CK1_35590; xanthine phosphoribosyltransferase: CK1_33340.
* Xanthosine 5'-phosphate => Xanthosine. Xanthosine 5'-phosphate + H2O <=> Xanthosine + Orthophosphate (R02719, EC 3.1.3.5). Catalysed by 5'-nucleotidase: CK1_34460; 5'-nucleotidase / UDP-sugar diphosphatase: CK1_15080.
* Xanthosine <=> Xanthine. Xanthosine + Orthophosphate <=> Xanthine + alpha-D-Ribose 1-phosphate (R02297, EC 2.4.2.1). Catalysed by purine-nucleoside phosphorylase: CK1_26940.
* Carbamoyl phosphate => HCO3- + Ammonia. ATP + Ammonia + HCO3- <=> ADP + Carbamoyl phosphate + H2O (R00150, EC 2.7.2.2). Catalysed by carbamate kinase: CK1_22800.
* ATP => 3',5'-Cyclic AMP. ATP <=> 3',5'-Cyclic AMP + Diphosphate (R00089, EC 4.6.1.1). Catalysed by adenylate cyclase: CK1_38610.
* ATP => dATP. ATP + Formate <=> dATP + CO2 + H2O (R11634, EC 1.1.98.6). Catalysed by ribonucleoside-triphosphate reductase (formate): CK1_22810, CK1_23000.
* Guanine => GMP. GMP + Diphosphate <=> Guanine + 5-Phospho-alpha-D-ribose 1-diphosphate (R01229, EC 2.4.2.22, 2.4.2.8). Catalysed by hypoxanthine phosphoribosyltransferase: CK1_35590; xanthine phosphoribosyltransferase: CK1_33340.
* dGTP => dGMP. dGTP + H2O <=> dGMP + Diphosphate (R01855, EC 3.6.1.-). Catalysed by XTP/dITP diphosphohydrolase: CK1_21420.
* dGMP <=> Deoxyguanosine. dGMP + H2O <=> Deoxyguanosine + Orthophosphate (R01968, EC 3.1.3.5). Catalysed by 5'-nucleotidase: CK1_34460; 5'-nucleotidase / UDP-sugar diphosphatase: CK1_15080.
* dGMP <=> dGDP. ATP + dGMP <=> ADP + dGDP (R02090, EC 2.7.4.8). Catalysed by guanylate kinase: CK1_11390, CK1_28530.
* N6-Succino-2-amino-2'-deoxyadenylate => dZMP. N6-Succino-2-amino-2'-deoxyadenylate <=> dZMP + Fumarate (R12851, EC 4.3.2.2). Catalysed by adenylosuccinate lyase: CK1_35310.
* dZMP => dZDP. dZMP + ATP <=> dZDP + ADP (R12852, EC 2.7.4.8). Catalysed by guanylate kinase: CK1_11390, CK1_28530.
* Deoxyguanosine <=> Guanine. Deoxyguanosine + Orthophosphate <=> Guanine + 2-Deoxy-D-ribose 1-phosphate (R01969, EC 2.4.2.1). Catalysed by purine-nucleoside phosphorylase: CK1_26940.
* dGTP => Deoxyguanosine. dGTP + H2O <=> Deoxyguanosine + Triphosphate (R01856, EC 3.1.5.1). Catalysed by dGTPase: CK1_18310.
* GTP => Guanosine 3'-diphosphate 5'-triphosphate. ATP + GTP <=> AMP + Guanosine 3'-diphosphate 5'-triphosphate (R00429, EC 2.7.6.5). Catalysed by GTP diphosphokinase / guanosine-3',5'-bis(diphosphate) 3'-diphosphatase: CK1_04470; GTP pyrophosphokinase: CK1_06050, CK1_07840, CK1_27710, CK1_37480, CK1_37670.
* Guanosine 3'-diphosphate 5'-triphosphate <=> Guanosine 3',5'-bis(diphosphate). Guanosine 3'-diphosphate 5'-triphosphate + H2O <=> Guanosine 3',5'-bis(diphosphate) + Orthophosphate (R03409, EC 3.6.1.11, 3.6.1.40). Catalysed by exopolyphosphatase / guanosine-5'-triphosphate,3'-diphosphate pyrophosphatase: CK1_18480.
* Guanosine 3',5'-bis(diphosphate) <=> GDP. Guanosine 3',5'-bis(diphosphate) + H2O <=> GDP + Diphosphate (R00336, EC 3.1.7.2). Catalysed by GTP diphosphokinase / guanosine-3',5'-bis(diphosphate) 3'-diphosphatase: CK1_04470.
* GTP => 3',5'-Cyclic GMP. GTP <=> 3',5'-Cyclic GMP + Diphosphate (R00434, EC 4.6.1.1). Catalysed by adenylate cyclase: CK1_38610.
* GTP => dGTP. GTP + Formate <=> dGTP + CO2 + H2O (R11633, EC 1.1.98.6). Catalysed by ribonucleoside-triphosphate reductase (formate): CK1_22810, CK1_23000.
* ITP => IMP. ITP + H2O <=> IMP + Diphosphate (R00720, EC 3.6.1.66). Catalysed by XTP/dITP diphosphohydrolase: CK1_21420.
* ADP-ribose => D-Ribose 5-phosphate. ADP-ribose + H2O <=> AMP + D-Ribose 5-phosphate (R01054, EC 3.6.1.13, 3.6.1.-). Catalysed by ADP-ribose diphosphatase: CK1_23990.
* alpha-D-Ribose 1-phosphate <=> D-Ribose 5-phosphate (R01057, EC 5.4.2.2, 5.4.2.7). Catalysed by phosphoglucomutase: CK1_06220, CK1_35510; phosphopentomutase: CK1_26930.
* XTP => Xanthosine 5'-phosphate. XTP + H2O <=> Xanthosine 5'-phosphate + Diphosphate (R02720, EC 3.6.1.66). Catalysed by XTP/dITP diphosphohydrolase: CK1_21420.
* dITP => 2'-Deoxyinosine 5'-phosphate. dITP + H2O <=> 2'-Deoxyinosine 5'-phosphate + Diphosphate (R03531, EC 3.6.1.66). Catalysed by XTP/dITP diphosphohydrolase: CK1_21420.
* Sulfate => Adenylyl sulfate. ATP + Sulfate <=> Diphosphate + Adenylyl sulfate (R00529, EC 2.7.7.4). Catalysed by sulfate adenylyltransferase subunit 1: CK1_29040; sulfate adenylyltransferase subunit 2: CK1_29030.

Modules complete in this genome
* PRPP biosynthesis, ribose-5P => PRPP (M00005)
